IMP biosynthesis via de novo pathway in Amycolatopsis cihanbeyliensis

Class: Purine metabolism. Proteins placed by automatic annotation (unreviewed entries).

Sub-pathway: IMP from 5-formamido-1-(5-phospho-D-ribosyl)imidazole-4-carboxamide
Step 1 of 1: IMP cyclohydrolase (EC 3.5.4.10); phosphoribosylaminoimidazolecarboxamide formyltransferase (EC 2.1.2.3). Genes: purH (FB471_2818, A0A542DIZ2)
  IMP + H2O = 5-formamido-1-(5-phospho-D-ribosyl)imidazole-4-carboxamide [RHEA:18445]
  (6R)-10-formyltetrahydrofolate + 5-amino-1-(5-phospho-beta-D-ribosyl)imidazole-4-carboxamide = 5-formamido-1-(5-phospho-D-ribosyl)imidazole-4-carboxamide + (6S)-5,6,7,8-tetrahydrofolate [RHEA:22192]

Sub-pathway: N(1)-(5-phospho-D-ribosyl)glycinamide from 5-phospho-alpha-D-ribose 1-diphosphate
Step 1 of 2: amidophosphoribosyltransferase (EC 2.4.2.14). Genes: purF (FB471_3312, A0A542DKC0)
  5-phospho-beta-D-ribosylamine + L-glutamate + diphosphate = 5-phospho-alpha-D-ribose 1-diphosphate + L-glutamine + H2O [RHEA:14905]
Step 2 of 2: phosphoribosylamine--glycine ligase (EC 6.3.4.13). Genes: purD (FB471_3355, A0A542DKJ4)
  5-phospho-beta-D-ribosylamine + glycine + ATP = N(1)-(5-phospho-beta-D-ribosyl)glycinamide + ADP + phosphate + H(+) [RHEA:17453]

Sub-pathway: N(2)-formyl-N(1)-(5-phospho-D-ribosyl)glycinamide from N(1)-(5-phospho-D-ribosyl)glycinamide (10-formyl THF route)
Step 1 of 1: phosphoribosylglycinamide formyltransferase 1 (EC 2.1.2.2). Genes: purN (FB471_2819, A0A542DIZ1)
  N(1)-(5-phospho-beta-D-ribosyl)glycinamide + (6R)-10-formyltetrahydrofolate = N(2)-formyl-N(1)-(5-phospho-beta-D-ribosyl)glycinamide + (6S)-5,6,7,8-tetrahydrofolate + H(+) [RHEA:15053]

Sub-pathway: 5-amino-1-(5-phospho-D-ribosyl)imidazole from N(2)-formyl-N(1)-(5-phospho-D-ribosyl)glycinamide
Step 1 of 2: phosphoribosylformylglycinamidine synthase (EC 6.3.5.3). Genes: purL (FB471_3322, A0A542DKC9), purS (FB471_3326, A0A542DKK4)
  N(2)-formyl-N(1)-(5-phospho-beta-D-ribosyl)glycinamide + L-glutamine + ATP + H2O = 2-formamido-N(1)-(5-O-phospho-beta-D-ribosyl)acetamidine + L-glutamate + ADP + phosphate + H(+) [RHEA:17129]
Step 1 of 2: phosphoribosylformylglycinamidine synthase (EC 6.3.5.3); glutaminase (EC 3.5.1.2). Genes: purQ (FB471_3325, A0A542DKG2)
  N(2)-formyl-N(1)-(5-phospho-beta-D-ribosyl)glycinamide + L-glutamine + ATP + H2O = 2-formamido-N(1)-(5-O-phospho-beta-D-ribosyl)acetamidine + L-glutamate + ADP + phosphate + H(+) [RHEA:17129]
  L-glutamine + H2O = L-glutamate + NH4(+) [RHEA:15889]
Step 2 of 2: phosphoribosylformylglycinamidine cyclo-ligase (EC 6.3.3.1). Genes: purM (FB471_3311, A0A542DKC1)
  2-formamido-N(1)-(5-O-phospho-beta-D-ribosyl)acetamidine + ATP = 5-amino-1-(5-phospho-beta-D-ribosyl)imidazole + ADP + phosphate + H(+) [RHEA:23032]

Sub-pathway: 5-amino-1-(5-phospho-D-ribosyl)imidazole-4-carboxylate from 5-amino-1-(5-phospho-D-ribosyl)imidazole (N5-CAIR route)
Step 1 of 2: 5-(carboxyamino)imidazole ribonucleotide synthase (EC 6.3.4.18). Genes: purK (FB471_4586, A0A542DNZ1)
  5-amino-1-(5-phospho-beta-D-ribosyl)imidazole + hydrogencarbonate + ATP = 5-carboxyamino-1-(5-phospho-D-ribosyl)imidazole + ADP + phosphate + 2 H(+) [RHEA:19317]
Step 2 of 2: 5-(carboxyamino)imidazole ribonucleotide mutase (EC 5.4.99.18). Genes: purE (FB471_4587, A0A542DNV7)
  5-carboxyamino-1-(5-phospho-D-ribosyl)imidazole + H(+) = 5-amino-1-(5-phospho-D-ribosyl)imidazole-4-carboxylate [RHEA:13193]

Sub-pathway: 5-amino-1-(5-phospho-D-ribosyl)imidazole-4-carboxamide from 5-amino-1-(5-phospho-D-ribosyl)imidazole-4-carboxylate
Step 1 of 2: phosphoribosylaminoimidazolesuccinocarboxamide synthase (EC 6.3.2.6). Genes: purC (FB471_4697, A0A542DPA0)
  5-amino-1-(5-phospho-D-ribosyl)imidazole-4-carboxylate + L-aspartate + ATP = (2S)-2-[5-amino-1-(5-phospho-beta-D-ribosyl)imidazole-4-carboxamido]succinate + ADP + phosphate + 2 H(+) [RHEA:22628]
Step 2 of 2: adenylosuccinate lyase (EC 4.3.2.2). Genes: FB471_3339 (A0A542DKG3)
  (2S)-2-[5-amino-1-(5-phospho-beta-D-ribosyl)imidazole-4-carboxamido]succinate = 5-amino-1-(5-phospho-beta-D-ribosyl)imidazole-4-carboxamide + fumarate [RHEA:23920]
  N(6)-(1,2-dicarboxyethyl)-AMP = fumarate + AMP [RHEA:16853]

Sub-pathway: formate from 10-formyl-5,6,7,8-tetrahydrofolate
Step 1 of 1: formyltetrahydrofolate deformylase (EC 3.5.1.10). Genes: purU (FB471_3138, A0A542DJV5)
  (6R)-10-formyltetrahydrofolate + H2O = (6S)-5,6,7,8-tetrahydrofolate + formate + H(+) [RHEA:19833]
